Monoterpenoid biosynthesis in Peptacetobacter hominis
Subsystem of 2518162.3 (emmamglass/ProbioticsAndWomensHealth), a genome-scale metabolic model of Peptacetobacter hominis. It holds 4 reactions and 1 gene.
The model file names no subsystems; reactions are grouped by the subsystem or pathway that their identifiers have in BiGG, VMH, KEGG or MetaCyc, so a group may be only a fragment of its pathway.

- Limonene + NADPH + O2 + H+ → (-)-trans-Carveol + H2O + NADP in the cytosol. (-)-Limonene,NADPH:oxygen oxidoreductase (6-hydroxylating) (EC 1.14.13.48), encoded by ag:AAC25032.
- NADP + (-)-trans-Carveol ⇌ Carvol + NADPH + H+ in the cytosol. Carveol Dehydrogenase (EC 1.1.1.243), encoded by ag:AAC25032.
- NADPH + O2 + H+ + Limonene → Perillyl alcohol + H2O + NADP in the cytosol. (-)-Limonene,NADPH:oxygen oxidoreductase (7-hydroxylating) (EC 1.14.13.49), encoded by ag:AAC25032.
- H2O + Geranyldiphosphate ⇌ Fenchyl alcohol + PPi + H+ in the cytosol. Geranyl-Diphosphate Diphosphate-Lyase [Cyclizing, (-)-Endo-Fenchol-Forming] (EC 4.2.3.10), no gene assigned.